A KEGG organism pathway
Organism: Pseudodesulfovibrio profundus (Prokaryotes > Bacteria > Thermodesulfobacteriota > Pseudodesulfovibrio)
The steps and any description are KEGG's general ones. This genome's genes are matched to them by orthology.

Genes:
* secA (DPRO_2559): preprotein translocase subunit, ATPase [K03070; EC 7.4.2.8]
* secD (DPRO_0391): preprotein translocase subunit SecD [K03072]
* secE (DPRO_3951): preprotein translocase subunit SecE [K03073]
* secF (DPRO_0392): preprotein translocase subunit SecF [K03074]
* DPRO_0432: preprotein translocase subunit SecG [K03075]
* secY (DPRO_3983): preprotein translocase subunit SecY [K03076]
* ffh (DPRO_2537): Signal Recognition Particle (SRP) component with 4.5S RNA (ffs) [K03106; EC 3.6.5.4]
* ftsY (DPRO_0966): fused signal recognition particle receptor [K03110]
* tatA (DPRO_0878): sec-independent protein translocase protein TatA [K03116]
* tatAd (DPRO_3879): sec-independent protein translocase protein TatB [K03117]
* tatC (DPRO_3880): sec-independent protein translocase protein TatC [K03118]
* DPRO_2053: protein of unknown function [K03205; EC 7.4.2.8]
* yajC (DPRO_0390): preprotein translocase subunit YajC [K03210]
* yidC (DPRO_2865): YidC/Oxa1 family membrane protein insertase [K03217]
* DPRO_0131: outer membrane protein [K12340]

Name of this pathway: Bacterial secretion system - Pseudodesulfovibrio profundus
KEGG pathway pprf03070
Class: Environmental Information Processing > Membrane transport

Gram-negative bacteria secrete a wide range of proteins whose functions include biogenesis of organelles, such as pilli and flagella, nutrient acquisition, virulence, and efflux of drugs and other toxins. Six distinct secretion systems have been shown to mediate protein export through the inner and outer membranes of Gram-negative bacteria. These pathways are highly conserved throughout the Gram-negative bacterial species. In Gram-positive bacteria, secreted proteins are commonly translocated across the single membrane by the Sec pathway or the two-arginine (Tat) pathway.
